Organism: Selaginella moellendorffii
Source: MapMan bin assignment (PLAZA 5.0)

Genes assigned to this bin (4):
SMO118G0523, SMO144G0093, SMO361G0146, SMO361G0706

MapMan bin: DNA damage response > homologous recombination repair (HR) > Smc5-Smc6 complex > NSE1-NSE3-NSE4 subcomplex > Kleisin-like bridging component NSE4
Identifier: 14.3.6.2.1
Parent bin: DNA damage response > homologous recombination repair (HR) > Smc5-Smc6 complex > NSE1-NSE3-NSE4 subcomplex
